One subsystem of EMBL GEMs Paenibacillus harenae DSM 16969, a genome-scale metabolic model of Paenibacillus harenae DSM 16969: 102 reactions and 55 genes.
The model file names no subsystems; reactions are grouped by the subsystem or pathway that their identifiers have in BiGG, VMH, KEGG or MetaCyc, so a group may be only a fragment of its pathway.

1. 1,2 diacylglycerol transport via flipping (periplasm to cytoplasm, n-C12:0)
   1,2-Diacyl-sn-glycerol (didodecanoyl, n-C12:0) [periplasm] => 1,2-Diacyl-sn-glycerol (didodecanoyl, n-C12:0) [cytosol]

2. 1,2 diacylglycerol transport via flipping (periplasm to cytoplasm, n-C14:0)
   1,2-Diacyl-sn-glycerol (ditetradecanoyl, n-C14:0) [periplasm] => 1,2-Diacyl-sn-glycerol (ditetradecanoyl, n-C14:0) [cytosol]

3. 1,2 diacylglycerol transport via flipping (periplasm to cytoplasm, n-C16:0)
   1,2-Diacyl-sn-glycerol (dihexadecanoyl, n-C16:0) [periplasm] => 1,2-Diacyl-sn-glycerol (dihexadecanoyl, n-C16:0) [cytosol]

4. 1,2 diacylglycerol transport via flipping (periplasm to cytoplasm, n-C16:1)
   1,2-Diacyl-sn-glycerol (dihexadec-9-enoyl, n-C16:1) [periplasm] => 1,2-Diacyl-sn-glycerol (dihexadec-9-enoyl, n-C16:1) [cytosol]

5. 1,2 diacylglycerol transport via flipping (periplasm to cytoplasm, n-C18:0)
   1,2-Diacyl-sn-glycerol (dioctadecanoyl, n-C18:0) [periplasm] => 1,2-Diacyl-sn-glycerol (dioctadecanoyl, n-C18:0) [cytosol]

6. 1,2 diacylglycerol transport via flipping (periplasm to cytoplasm, n-C18:1)
   1,2-Diacyl-sn-glycerol (dioctadec-11-enoyl, n-C18:1) [periplasm] => 1,2-Diacyl-sn-glycerol (dioctadec-11-enoyl, n-C18:1) [cytosol]

7. 2-Acyl-sn-glycero-3-phosphoethanolamine (n-C12:0) transporter via facilitated diffusion (periplasm)
   2-Acyl-sn-glycero-3-phosphoethanolamine (n-C12:0) [periplasm] => 2-Acyl-sn-glycero-3-phosphoethanolamine (n-C12:0) [cytosol]

8. 2-Acyl-sn-glycero-3-phosphoethanolamine (n-C14:0) transporter via facilitated diffusion (periplasm)
   2-Acyl-sn-glycero-3-phosphoethanolamine (n-C14:0) [periplasm] => 2-Acyl-sn-glycero-3-phosphoethanolamine (n-C14:0) [cytosol]

9. 2-Acyl-sn-glycero-3-phosphoethanolamine (n-C14:1) transporter via facilitated diffusion (periplasm)
   2-Acyl-sn-glycero-3-phosphoethanolamine (n-C14:1) [periplasm] => 2-Acyl-sn-glycero-3-phosphoethanolamine (n-C14:1) [cytosol]

10. 2-Acyl-sn-glycero-3-phosphoethanolamine (n-C16:0) transporter via facilitated diffusion (periplasm)
   2-Acyl-sn-glycero-3-phosphoethanolamine (n-C16:0) [periplasm] => 2-Acyl-sn-glycero-3-phosphoethanolamine (n-C16:0) [cytosol]

11. 2-Acyl-sn-glycero-3-phosphoethanolamine (n-C16:1) transporter via facilitated diffusion (periplasm)
   2-Acyl-sn-glycero-3-phosphoethanolamine (n-C16:1) [periplasm] => 2-Acyl-sn-glycero-3-phosphoethanolamine (n-C16:1) [cytosol]

12. 2-Acyl-sn-glycero-3-phosphoethanolamine (n-C18:0) transporter via facilitated diffusion (periplasm)
   2-Acyl-sn-glycero-3-phosphoethanolamine (n-C18:0) [periplasm] => 2-Acyl-sn-glycero-3-phosphoethanolamine (n-C18:0) [cytosol]

13. 2-Acyl-sn-glycero-3-phosphoethanolamine (n-C18:1) transporter via facilitated diffusion (periplasm)
   2-Acyl-sn-glycero-3-phosphoethanolamine (n-C18:1) [periplasm] => 2-Acyl-sn-glycero-3-phosphoethanolamine (n-C18:1) [cytosol]

14. 2-Acyl-sn-glycero-3-phosphoglycerol (n-C16:0) transporter via facilitated diffusion (periplasm)
   2-Acyl-sn-glycero-3-phosphoglycerol (n-C16:0) [periplasm] => 2-Acyl-sn-glycero-3-phosphoglycerol (n-C16:0) [cytosol]

15. 2-Acyl-sn-glycero-3-phosphoglycerol (n-C18:1) transporter via facilitated diffusion (periplasm)
   2-Acyl-sn-glycero-3-phosphoglycerol (n-C18:1) [periplasm] => 2-Acyl-sn-glycero-3-phosphoglycerol (n-C18:1) [cytosol]

16. 2DHGLCNkt tpp
   H+ [periplasm] + 2-Dehydro-D-gluconate [periplasm] => H+ [cytosol] + 2-Dehydro-D-gluconate [cytosol]

17. 3OXOADPt LPAREN pp RPAREN
   H+ [periplasm] + 3-Oxoadipate [periplasm] <=> H+ [cytosol] + 3-Oxoadipate [cytosol]

18. 4 hydroxyphenylacetate transport in via proton symport periplasm
   H+ [periplasm] + 4-Hydroxyphenylacetate [periplasm] => H+ [cytosol] + 4-Hydroxyphenylacetate [cytosol]
   Genes: WP_028611518.1

19. 5-Dehydro-D-gluconate transport via proton symport, reversible (periplasm)
   5-Dehydro-D-gluconate [periplasm] + H+ [periplasm] <=> 5-Dehydro-D-gluconate [cytosol] + H+ [cytosol]
   Genes: WP_028609768.1

20. 4-aminobutyrate transport in via proton symport (periplasm)
   4-Aminobutanoate [periplasm] + H+ [periplasm] => 4-Aminobutanoate [cytosol] + H+ [cytosol]
   Genes: WP_028609782.1

21. Adenine transport via proton symport (reversible) (periplasm)
   Adenine [periplasm] + H+ [periplasm] <=> Adenine [cytosol] + H+ [cytosol]
   Genes: WP_028612407.1

22. Adenosine transport in via proton symport (periplasm)
   Adenosine [periplasm] + H+ [periplasm] <=> Adenosine [cytosol] + H+ [cytosol]

23. D-alanyl-D-alanine (DalaDala) transport via ABC system (periplasm)
   ATP [cytosol] + H2O [cytosol] + D-Alanyl-D-alanine [periplasm] => ADP [cytosol] + D-Alanyl-D-alanine [cytosol] + H+ [cytosol] + Phosphate [cytosol]
   Genes: WP_028610122.1 and WP_051250705.1 and WP_051250707.1 and WP_084134556.1

24. L-arginine transport via ABC system (periplasm), EC 3.6.3.21
   ATP [cytosol] + H2O [cytosol] + L-Arginine [periplasm] => ADP [cytosol] + L-Arginine [cytosol] + H+ [cytosol] + Phosphate [cytosol]
   Genes: WP_028610742.1 and WP_028611703.1

25. L-ascorbate transport via PEP:Pyr PTS (periplasm)
   Phosphoenolpyruvate [cytosol] + L-Ascorbate [periplasm] => L-ascorbate-6-phosphate [cytosol] + Pyruvate [cytosol]

26. L-aspartate transport in via proton symport (periplasm)
   L-Aspartate [periplasm] + H+ [periplasm] => L-Aspartate [cytosol] + H+ [cytosol]
   Genes: WP_028611919.1

27. Benzoate transport in via proton symport (periplasm)
   H+ [periplasm] + Benzoate [periplasm] => H+ [cytosol] + Benzoate [cytosol]
   Genes: WP_036720033.1

28. L-Cysteinylglycine (Cys-Gly) transport via ABC system (periplasm)
   ATP [cytosol] + H2O [cytosol] + Cys-Gly [periplasm] => ADP [cytosol] + Cys-Gly [cytosol] + H+ [cytosol] + Phosphate [cytosol]
   Genes: WP_028610122.1 and WP_051250705.1 and WP_051250707.1 and WP_084134556.1

29. CO2 transporter via diffusion (periplasm)
   CO2 [periplasm] <=> CO2 [cytosol]
   Genes: none (spontaneous)

30. Chromate transport via ABC system (periplasm)
   ATP [cytosol] + H2O [cytosol] + Chromate [periplasm] => ADP [cytosol] + H+ [cytosol] + Phosphate [cytosol] + Chromate [cytosol]
   Genes: WP_028612140.1 and WP_029192172.1 and WP_029192173.1 and WP_084134831.1

31. L-cysteine uptake via ABC system (periplasm), EC 3.6.3.21
   ATP [cytosol] + H2O [cytosol] + L-Cysteine [periplasm] => ADP [cytosol] + L-Cysteine [cytosol] + H+ [cytosol] + Phosphate [cytosol]
   Genes: WP_028610869.1 and WP_028612490.1 and WP_084134706.1

32. Cytidine transport in via proton symport (periplasm)
   Cytidine [periplasm] + H+ [periplasm] <=> Cytidine [cytosol] + H+ [cytosol]

33. D-arabinose transport via proton antiport (periplasm)
   H+ [periplasm] + D Arabinose [cytosol] => H+ [cytosol] + D Arabinose [periplasm]
   Genes: WP_028608532.1 or WP_028608634.1 or WP_036718509.1

34. Ethanol reversible transport via diffusion (periplasm)
   Ethanol [periplasm] <=> Ethanol [cytosol]
   Genes: none (spontaneous)

35. Fatty-acid--CoA ligase (isovalerate transport via vectoral Co-A coupling)
   ATP [cytosol] + CoA [cytosol] + H+ [periplasm] + 3-Methylbutanoic acid [periplasm] => AMP [cytosol] + H+ [cytosol] + Diphosphate [cytosol] + Isovaleryl-CoA [cytosol]

36. Iron (II) transport via ABC system (GTP) (periplasm)
   GTP [cytosol] + H2O [cytosol] + Fe2+ [periplasm] => Fe2+ [cytosol] + GDP [cytosol] + H+ [cytosol] + Phosphate [cytosol]
   Genes: WP_028611058.1

37. Iron (III) transport via ABC system (GTP) (periplasm)
   GTP [cytosol] + H2O [cytosol] + Fe3+ [periplasm] => Fe3+ [cytosol] + GDP [cytosol] + H+ [cytosol] + Phosphate [cytosol]
   Genes: WP_028611058.1

38. Sn-glycerol-3-phosphoethanolamine transport via ABC system (periplasm)
   ATP [cytosol] + H2O [cytosol] + Sn-Glycero-3-phosphoethanolamine [periplasm] => ADP [cytosol] + Sn-Glycero-3-phosphoethanolamine [cytosol] + H+ [cytosol] + Phosphate [cytosol]
   Genes: (WP_028608720.1 and WP_028608828.1 and WP_028608884.1 and WP_028612638.1) or (WP_028608720.1 and WP_028608828.1 and WP_028612638.1 and WP_029192198.1) or (WP_028608828.1 and WP_028608829.1 and WP_028610179.1 and WP_028612638.1)

39. Sn-glycerol-3-phosphoglycerol transport via ABC system (periplasm)
   ATP [cytosol] + H2O [cytosol] + Glycerophosphoglycerol [periplasm] => ADP [cytosol] + Glycerophosphoglycerol [cytosol] + H+ [cytosol] + Phosphate [cytosol]
   Genes: (WP_028608720.1 and WP_028608828.1 and WP_028608884.1 and WP_028612638.1) or (WP_028608720.1 and WP_028608828.1 and WP_028612638.1 and WP_029192198.1) or (WP_028608828.1 and WP_028608829.1 and WP_028610179.1 and WP_028612638.1)

40. D-galacturonate transport via proton symport, reversible (periplasm)
   D-Galacturonate [periplasm] + H+ [periplasm] <=> D-Galacturonate [cytosol] + H+ [cytosol]
   Genes: WP_028610115.1

41. D-glucose transport via ABC system (periplasm), EC 3.6.3.17
   ATP [cytosol] + H2O [cytosol] + D-Glucose [periplasm] => ADP [cytosol] + D-Glucose [cytosol] + H+ [cytosol] + Phosphate [cytosol]
   Genes: WP_028608720.1 and WP_028609117.1 and WP_028611726.1 and WP_028612658.1

42. D-gluconate transport via proton symport, reversible (periplasm)
   D-Gluconate [periplasm] + H+ [periplasm] <=> D-Gluconate [cytosol] + H+ [cytosol]
   Genes: WP_028609768.1

43. D-glucose transport in via proton symport (periplasm)
   D-Glucose [periplasm] + H+ [periplasm] => D-Glucose [cytosol] + H+ [cytosol]
   Genes: WP_028612854.1

44. D-glucuronate transport via proton symport, reversible (periplasm)
   D-Glucuronate [periplasm] + H+ [periplasm] <=> D-Glucuronate [cytosol] + H+ [cytosol]
   Genes: WP_028610115.1

45. L-glutamine transport via ABC system (periplasm), EC 3.6.3.21
   ATP [cytosol] + H2O [cytosol] + L-Glutamine [periplasm] => ADP [cytosol] + L-Glutamine [cytosol] + H+ [cytosol] + Phosphate [cytosol]
   Genes: (WP_028610742.1 and WP_028611703.1) or (WP_028610740.1 and WP_028611704.1 and WP_084134706.1) or (WP_028610742.1 and WP_028611703.1 and WP_084134706.1) or (WP_028611703.1 and WP_028611704.1 and WP_084134706.1)

46. L-glutamate transport via proton symport, reversible (periplasm)
   L-Glutamate [periplasm] + H+ [periplasm] <=> L-Glutamate [cytosol] + H+ [cytosol]
   Genes: WP_028611919.1

47. Sn-Glycerol 3-phosphate transport via ABC system (periplasm), EC 3.6.3.20
   ATP [cytosol] + H2O [cytosol] + Glycerol 3-phosphate [periplasm] => ADP [cytosol] + Glycerol 3-phosphate [cytosol] + H+ [cytosol] + Phosphate [cytosol]
   Genes: (WP_028608720.1 and WP_028608828.1 and WP_028608884.1 and WP_028612638.1) or (WP_028608720.1 and WP_028608828.1 and WP_028612638.1 and WP_029192198.1) or (WP_028608828.1 and WP_028608829.1 and WP_028610179.1 and WP_028612638.1)

48. Glycerol transport via channel (periplasm)
   Glycerol [cytosol] <=> Glycerol [periplasm]
   Genes: none (spontaneous)

49. Glutathione export via ABC system (cytoplasm to periplasm)
   ATP [cytosol] + Reduced glutathione [cytosol] + H2O [cytosol] => ADP [cytosol] + H+ [cytosol] + Phosphate [cytosol] + Reduced glutathione [periplasm]
   Genes: WP_036720722.1

50. H2O transport via diffusion (periplasm)
   H2O [periplasm] <=> H2O [cytosol]
   Genes: none (spontaneous)

51. Hydrogen transport diffusion (periplasm)
   H2 [periplasm] <=> H2 [cytosol]
   Genes: none (spontaneous)

52. Hexanoate transport via proton symport, reversible (periplasm)
   H+ [periplasm] + Hexanoate (n-C6:0) [periplasm] <=> H+ [cytosol] + Hexanoate (n-C6:0) [cytosol]

53. L-histidine transport via ABC system (periplasm), EC 3.6.3.21
   ATP [cytosol] + H2O [cytosol] + L-Histidine [periplasm] => ADP [cytosol] + H+ [cytosol] + L-Histidine [cytosol] + Phosphate [cytosol]
   Genes: WP_028610742.1 and WP_028611703.1

54. L-idonate transport via proton symport, reversible (periplasm), EC 3.6.3
   H+ [periplasm] + L-Idonate [periplasm] <=> H+ [cytosol] + L-Idonate [cytosol]
   Genes: WP_028609768.1

55. Lactose transport via proton aniport (periplasm)
   Lactose [cytosol] + H+ [periplasm] => H+ [cytosol] + Lactose [periplasm]
   Genes: WP_028608532.1 or WP_028608634.1

56. 2-O-alpha-mannosyl-D-glycerate transport via PEP:Pyr PTS (periplasm)
   Phosphoenolpyruvate [cytosol] + 2(alpha-D-Mannosyl)-D-glycerate [periplasm] => 2(alpha-D-Mannosyl-6-phosphate)-D-glycerate [cytosol] + Pyruvate [cytosol]

57. Methanol reversible transport via diffusion (periplasm)
   Methanol [periplasm] <=> Methanol [cytosol]
   Genes: none (spontaneous)

58. Phosphatidate transport via ABC system (n-C12:0, periplasm)
   ATP [cytosol] + H2O [cytosol] + 1,2-didodecanoyl-sn-glycerol 3-phosphate [cytosol] => ADP [cytosol] + H+ [cytosol] + Phosphate [cytosol] + 1,2-didodecanoyl-sn-glycerol 3-phosphate [periplasm]
   Genes: WP_028608489.1 or WP_028612771.1 or WP_036717350.1 or WP_051251511.1

59. Phosphatidate transport via ABC system (n-C14:0, periplasm)
   ATP [cytosol] + H2O [cytosol] + 1,2-ditetradecanoyl-sn-glycerol 3-phosphate [cytosol] => ADP [cytosol] + H+ [cytosol] + Phosphate [cytosol] + 1,2-ditetradecanoyl-sn-glycerol 3-phosphate [periplasm]
   Genes: WP_028608489.1 or WP_028612771.1 or WP_036717350.1 or WP_051251511.1

60. Phosphatidate transport via ABC system (n-C14:1, periplasm)
   ATP [cytosol] + H2O [cytosol] + 1,2-ditetradec-7-enoyl-sn-glycerol 3-phosphate [cytosol] => ADP [cytosol] + H+ [cytosol] + Phosphate [cytosol] + 1,2-ditetradec-7-enoyl-sn-glycerol 3-phosphate [periplasm]
   Genes: WP_028608489.1 or WP_028612771.1 or WP_036717350.1 or WP_051251511.1

61. Phosphatidate transport via ABC system (n-C16:0, periplasm)
   ATP [cytosol] + H2O [cytosol] + 1,2-dihexadecanoyl-sn-glycerol 3-phosphate [cytosol] => ADP [cytosol] + H+ [cytosol] + Phosphate [cytosol] + 1,2-dihexadecanoyl-sn-glycerol 3-phosphate [periplasm]
   Genes: WP_028608489.1 or WP_028612771.1 or WP_036717350.1 or WP_051251511.1

62. Phosphatidate transport via ABC system (n-C16:1, periplasm)
   ATP [cytosol] + H2O [cytosol] + 1,2-dihexadec-9-enoyl-sn-glycerol 3-phosphate [cytosol] => ADP [cytosol] + H+ [cytosol] + Phosphate [cytosol] + 1,2-dihexadec-9-enoyl-sn-glycerol 3-phosphate [periplasm]
   Genes: WP_028608489.1 or WP_028612771.1 or WP_036717350.1 or WP_051251511.1

63. Phosphatidate transport via ABC system (n-C18:1, periplasm)
   ATP [cytosol] + H2O [cytosol] + 1,2-dioctadec-11-enoyl-sn-glycerol 3-phosphate [cytosol] => ADP [cytosol] + H+ [cytosol] + Phosphate [cytosol] + 1,2-dioctadec-11-enoyl-sn-glycerol 3-phosphate [periplasm]
   Genes: WP_028608489.1 or WP_028612771.1 or WP_036717350.1 or WP_051251511.1

64. Phenylacetic acid transport via sodium symport MSF
   Sodium [periplasm] + Phenylacetic acid [periplasm] <=> Sodium [cytosol] + Phenylacetic acid [cytosol]

65. Phosphatidylethanolamine transport via ABC system (n-C12:0, periplasm)
   ATP [cytosol] + H2O [cytosol] + Phosphatidylethanolamine (didodecanoyl, n-C12:0) [cytosol] => ADP [cytosol] + H+ [cytosol] + Phosphate [cytosol] + Phosphatidylethanolamine (didodecanoyl, n-C12:0) [periplasm]
   Genes: WP_028608489.1 or WP_028608726.1 or WP_028612771.1 or WP_036717350.1 or WP_051251511.1

66. Phosphatidylethanolamine transport via ABC system (n-C14:0, periplasm)
   ATP [cytosol] + H2O [cytosol] + Phosphatidylethanolamine (ditetradecanoyl, n-C14:0) [cytosol] => ADP [cytosol] + H+ [cytosol] + Phosphate [cytosol] + Phosphatidylethanolamine (ditetradecanoyl, n-C14:0) [periplasm]
   Genes: WP_028608489.1 or WP_028612771.1 or WP_036717350.1 or WP_051251511.1

67. Phosphatidylethanolamine transport via ABC system (n-C14:1, periplasm)
   ATP [cytosol] + H2O [cytosol] + Phosphatidylethanolamine (ditetradec-7-enoyl, n-C14:1) [cytosol] => ADP [cytosol] + H+ [cytosol] + Phosphate [cytosol] + Phosphatidylethanolamine (ditetradec-7-enoyl, n-C14:1) [periplasm]
   Genes: WP_028608489.1 or WP_028612771.1 or WP_036717350.1 or WP_051251511.1

68. Phosphatidylethanolamine transport via ABC system (n-C16:0, periplasm)
   ATP [cytosol] + H2O [cytosol] + Phosphatidylethanolamine (dihexadecanoyl, n-C16:0) [cytosol] => ADP [cytosol] + H+ [cytosol] + Phosphate [cytosol] + Phosphatidylethanolamine (dihexadecanoyl, n-C16:0) [periplasm]
   Genes: WP_028608489.1 or WP_028608726.1 or WP_028612771.1 or WP_036717350.1 or WP_051251511.1

69. Phosphatidylethanolamine transport via ABC system (n-C16:1, periplasm)
   ATP [cytosol] + H2O [cytosol] + Phosphatidylethanolamine (dihexadec-9enoyl, n-C16:1) [cytosol] => ADP [cytosol] + H+ [cytosol] + Phosphate [cytosol] + Phosphatidylethanolamine (dihexadec-9enoyl, n-C16:1) [periplasm]
   Genes: WP_028608489.1 or WP_028608726.1 or WP_028612771.1 or WP_036717350.1 or WP_051251511.1

70. Phosphatidylethanolamine transport via ABC system (n-C18:0, periplasm)
   ATP [cytosol] + H2O [cytosol] + Phosphatidylethanolamine (dioctadecanoyl, n-C18:0) [cytosol] => ADP [cytosol] + H+ [cytosol] + Phosphate [cytosol] + Phosphatidylethanolamine (dioctadecanoyl, n-C18:0) [periplasm]
   Genes: WP_028608489.1 or WP_028608726.1 or WP_028612771.1 or WP_036717350.1 or WP_051251511.1

71. Phosphatidylethanolamine transport via ABC system (n-C18:1, periplasm)
   ATP [cytosol] + H2O [cytosol] + Phosphatidylethanolamine (dioctadec-11-enoyl, n-C18:1) [cytosol] => ADP [cytosol] + H+ [cytosol] + Phosphate [cytosol] + Phosphatidylethanolamine (dioctadec-11-enoyl, n-C18:1) [periplasm]
   Genes: WP_028608489.1 or WP_028608726.1 or WP_028612771.1 or WP_036717350.1 or WP_051251511.1

72. Phosphatidylglycerol transport via ABC system (n-C12:0, periplasm)
   ATP [cytosol] + H2O [cytosol] + Phosphatidylglycerol (didodecanoyl, n-C12:0) [cytosol] => ADP [cytosol] + H+ [cytosol] + Phosphate [cytosol] + Phosphatidylglycerol (didodecanoyl, n-C12:0) [periplasm]
   Genes: WP_028608489.1 or WP_028612771.1 or WP_036717350.1 or WP_051251511.1

73. Phosphatidylglycerol transport via ABC system (n-C14:0, periplasm)
   ATP [cytosol] + H2O [cytosol] + Phosphatidylglycerol (ditetradecanoyl, n-C14:0) [cytosol] => ADP [cytosol] + H+ [cytosol] + Phosphate [cytosol] + Phosphatidylglycerol (ditetradecanoyl, n-C14:0) [periplasm]
   Genes: WP_028608489.1 or WP_028612771.1 or WP_036717350.1 or WP_051251511.1

74. Phosphatidylglycerol transport via ABC system (n-C16:0, periplasm)
   ATP [cytosol] + H2O [cytosol] + Phosphatidylglycerol (dihexadecanoyl, n-C16:0) [cytosol] => ADP [cytosol] + H+ [cytosol] + Phosphate [cytosol] + Phosphatidylglycerol (dihexadecanoyl, n-C16:0) [periplasm]
   Genes: WP_028608489.1 or WP_028612771.1 or WP_036717350.1 or WP_051251511.1

75. Phosphatidylglycerol transport via ABC system (n-C16:1, periplasm)
   ATP [cytosol] + H2O [cytosol] + Phosphatidylglycerol (dihexadec-9-enoyl, n-C16:1) [cytosol] => ADP [cytosol] + H+ [cytosol] + Phosphate [cytosol] + Phosphatidylglycerol (dihexadec-9-enoyl, n-C16:1) [periplasm]
   Genes: WP_028608489.1 or WP_028612771.1 or WP_036717350.1 or WP_051251511.1

76. Phosphatidylglycerol transport via ABC system (n-C18:0, periplasm)
   ATP [cytosol] + H2O [cytosol] + Phosphatidylglycerol (dioctadecanoyl, n-C18:0) [cytosol] => ADP [cytosol] + H+ [cytosol] + Phosphate [cytosol] + Phosphatidylglycerol (dioctadecanoyl, n-C18:0) [periplasm]
   Genes: WP_028608489.1 or WP_028612771.1 or WP_036717350.1 or WP_051251511.1

77. Phosphatidylglycerol transport via ABC system (n-C18:1, periplasm)
   ATP [cytosol] + H2O [cytosol] + Phosphatidylglycerol (dioctadec-11-enoyl, n-C18:1) [cytosol] => ADP [cytosol] + H+ [cytosol] + Phosphate [cytosol] + Phosphatidylglycerol (dioctadec-11-enoyl, n-C18:1) [periplasm]
   Genes: WP_028608489.1 or WP_028612771.1 or WP_036717350.1 or WP_051251511.1

78. Phosphatidylglycerophosphate transport via ABC system (n-C12:0, periplasm)
   ATP [cytosol] + H2O [cytosol] + Phosphatidylglycerophosphate (didodecanoyl, n-C12:0) [cytosol] => ADP [cytosol] + H+ [cytosol] + Phosphate [cytosol] + Phosphatidylglycerophosphate (didodecanoyl, n-C12:0) [periplasm]
   Genes: WP_028608489.1 or WP_028608726.1 or WP_028612771.1 or WP_036717350.1 or WP_051251511.1

79. Phosphatidylglycerophosphate transport via ABC system (n-C14:0, periplasm)
   ATP [cytosol] + H2O [cytosol] + Phosphatidylglycerophosphate (ditetradecanoyl, n-C14:0) [cytosol] => ADP [cytosol] + H+ [cytosol] + Phosphate [cytosol] + Phosphatidylglycerophosphate (ditetradecanoyl, n-C14:0) [periplasm]
   Genes: WP_028608489.1 or WP_028612771.1 or WP_036717350.1 or WP_051251511.1

80. Phosphatidylglycerophosphate transport via ABC system (n-C16:0, periplasm)
   ATP [cytosol] + H2O [cytosol] + Phosphatidylglycerophosphate (dihexadecanoyl, n-C16:0) [cytosol] => ADP [cytosol] + H+ [cytosol] + Phosphate [cytosol] + Phosphatidylglycerophosphate (dihexadecanoyl, n-C16:0) [periplasm]
   Genes: WP_028608489.1 or WP_028608726.1 or WP_028612771.1 or WP_036717350.1 or WP_051251511.1

81. Phosphatidylglycerophosphate transport via ABC system (n-C16:1, periplasm)
   ATP [cytosol] + H2O [cytosol] + Phosphatidylglycerophosphate (dihexadec-9-enoyl, n-C16:1) [cytosol] => ADP [cytosol] + H+ [cytosol] + Phosphate [cytosol] + Phosphatidylglycerophosphate (dihexadec-9-enoyl, n-C16:1) [periplasm]
   Genes: WP_028608489.1 or WP_028608726.1 or WP_028612771.1 or WP_036717350.1 or WP_051251511.1

82. Phosphatidylglycerophosphate transport via ABC system (n-C18:0, periplasm)
   ATP [cytosol] + H2O [cytosol] + Phosphatidylglycerophosphate (dioctadecanoyl, n-C18:0) [cytosol] => ADP [cytosol] + H+ [cytosol] + Phosphate [cytosol] + Phosphatidylglycerophosphate (dioctadecanoyl, n-C18:0) [periplasm]
   Genes: WP_028608489.1 or WP_028608726.1 or WP_028612771.1 or WP_036717350.1 or WP_051251511.1

83. Phosphatidylglycerophosphate transport via ABC system (n-C18:1, periplasm)
   ATP [cytosol] + H2O [cytosol] + Phosphatidylglycerophosphate (dioctadec-11-enoyl, n-C18:1) [cytosol] => ADP [cytosol] + H+ [cytosol] + Phosphate [cytosol] + Phosphatidylglycerophosphate (dioctadec-11-enoyl, n-C18:1) [periplasm]
   Genes: WP_028608489.1 or WP_028608726.1 or WP_028612771.1 or WP_036717350.1 or WP_051251511.1

84. H+/Propionate symporter (periplasm)
   H+ [periplasm] + Propionate (n-C3:0) [periplasm] => H+ [cytosol] + Propionate (n-C3:0) [cytosol]

85. L-Prolinylglycine (Pro-Gly) transport via ABC system (periplasm)
   ATP [cytosol] + H2O [cytosol] + L-Prolinylglycine [periplasm] => ADP [cytosol] + H+ [cytosol] + Phosphate [cytosol] + L-Prolinylglycine [cytosol]
   Genes: WP_028610122.1 and WP_051250705.1 and WP_051250707.1 and WP_084134556.1

86. Putrescine transport in via proton symport
   H+ [periplasm] + Putrescine [periplasm] => H+ [cytosol] + Putrescine [cytosol]
   Genes: WP_028610863.1

87. D-ribose transport via ABC system (periplasm), EC 3.6.3.17
   ATP [cytosol] + H2O [cytosol] + D-Ribose [periplasm] => ADP [cytosol] + H+ [cytosol] + Phosphate [cytosol] + D-Ribose [cytosol]
   Genes: WP_028608877.1

88. Salmochelin S4 transport via ABC system periplasm
   ATP [cytosol] + H2O [cytosol] + Salmochelin-S4 [cytosol] => ADP [cytosol] + H+ [cytosol] + Phosphate [cytosol] + Salmochelin-S4 [periplasm]

89. Salicin transport via PEPPyr  periplasm
   Phosphoenolpyruvate [cytosol] + Salicin [periplasm] => Pyruvate [cytosol] + Salicin 6-phosphate [cytosol]

90. Sulfite transport via ABC system (periplasm)
   ATP [cytosol] + H2O [cytosol] + Sulfite [periplasm] => ADP [cytosol] + H+ [cytosol] + Phosphate [cytosol] + Sulfite [cytosol]
   Genes: WP_028612140.1 and WP_029192172.1 and WP_029192173.1 and WP_084134831.1

91. Spermidine transport out via proton antiport (periplasm)
   Spermidine [cytosol] + H+ [periplasm] => H+ [cytosol] + Spermidine [periplasm]
   Genes: WP_028608335.1 and WP_028612641.1

92. Uracil transport in via proton symport (periplasm)
   H+ [periplasm] + Uracil [periplasm] => H+ [cytosol] + Uracil [cytosol]
   Genes: WP_036720461.1

93. Uridine transport in via proton symport (periplasm)
   H+ [periplasm] + Uridine [periplasm] <=> H+ [cytosol] + Uridine [cytosol]

94. D-xylose transport via ABC system (periplasm)
   ATP [cytosol] + H2O [cytosol] + D-Xylose [periplasm] => ADP [cytosol] + H+ [cytosol] + Phosphate [cytosol] + D-Xylose [cytosol]
   Genes: WP_029192604.1 and WP_029192606.1 and WP_084134877.1

95. D-xylose transport in via proton symport (periplasm)
   H+ [periplasm] + D-Xylose [periplasm] => H+ [cytosol] + D-Xylose [cytosol]
   Genes: WP_051251060.1

96. L-arabinose transport via proton symport (periplasm)
   L-Arabinose [periplasm] + H+ [periplasm] <=> L-Arabinose [cytosol] + H+ [cytosol]

97. L-arabinose transport via proton antiport (periplasm)
   L-Arabinose [cytosol] + H+ [periplasm] => H+ [cytosol] + L-Arabinose [periplasm]
   Genes: WP_028608532.1 or WP_028608634.1

98. L-lysine transport via ABC system (periplasm), EC 3.6.3.21
   ATP [cytosol] + H2O [cytosol] + L-Lysine [periplasm] => ADP [cytosol] + H+ [cytosol] + L-Lysine [cytosol] + Phosphate [cytosol]
   Genes: WP_028610742.1 and WP_028611703.1

99. L-lysine transport out via proton antiport (cytoplasm to periplasm)
   L-Lysine [cytosol] + H+ [periplasm] => H+ [cytosol] + L-Lysine [periplasm]
   Genes: WP_028610878.1

100. L-lysine transport in via proton symport (periplasm)
   H+ [periplasm] + L-Lysine [periplasm] => H+ [cytosol] + L-Lysine [cytosol]
   Genes: WP_084134829.1

101. Melibiose transport in via symport (periplasm)
   H+ [periplasm] + Melibiose [periplasm] => H+ [cytosol] + Melibiose [cytosol]
   Genes: WP_029192716.1

102. Melibiose transport in via antiport (periplasm)
   Melibiose [cytosol] + H+ [periplasm] => H+ [cytosol] + Melibiose [periplasm]
   Genes: WP_028608532.1 or WP_028608634.1

Subsystem: Transport, Inner Membrane